Pyrimidine biosynthesis in Ferruginibacter albus KIS38-8

Genome GCF_020042285.1 (Bacteroidota); 9 of 10 orthologous groups present.

- PyrB, Asparta (COG0540; Hte carbamoyltransferase, catalytic subunit): K9M53_RS07250 (WP_224018964.1, 308 aa)
- AllB, Dihydroorotase (COG0044; EC 3.5.2.3): K9M53_RS02130 (WP_224017552.1, 446 aa), K9M53_RS08225 (WP_224019152.1, 419 aa)
- PyrD, Dihydroorotate dehydrogenase (COG0167; EC 1.3.5.2): K9M53_RS02225 (WP_224017583.1, 353 aa)
- PyrE, Orotate phosphoribosyltransferase (COG0461; EC 2.4.2.10): K9M53_RS10390 (WP_224014551.1, 211 aa)
- PyrF, Orotidine-5'-phosphate decarboxylase (COG0284; EC 4.1.1.23): K9M53_RS01915 (WP_224017466.1, 273 aa)
- Adk, Adenylate kinase (COG0563; EC 2.7.4.3): K9M53_RS15840 (WP_224016730.1, 192 aa)
- PyrH, Uridylate kinase (COG0528; EC 2.7.4.22): K9M53_RS00895 (WP_224017097.1, 237 aa)
- Ndk, Nucleoside diphosphate kinase (COG0105; EC 2.7.4.6): K9M53_RS09970 (WP_224014373.1, 138 aa)
- PyrG, CTP synthase (UTP-ammonia lyase) (COG0504; EC 6.3.4.2): K9M53_RS12910 (WP_224015525.1, 549 aa)
Not found in this genome: PyrC (COG0418)
